# Folate biosynthesis - Pangasianodon hypophthalmus (striped catfish)
KEGG pathway phyp00790
Organism: Pangasianodon hypophthalmus (striped catfish) (Eukaryotes > Animals > Fishes > Siluriformes)
Projected from a reference pathway through KEGG orthologs, so not all of it need apply to this organism.
Class: Metabolism > Metabolism of cofactors and vitamins

Tetrahydrobiopterin biosynthesis, GTP => BH4 (module M00842, complete in this genome):
1. GTP => Formamidopyrimidine nucleoside triphosphate. GTP + H2O <=> Formamidopyrimidine nucleoside triphosphate (R00428, EC 3.5.4.16). Catalysed by GTP cyclohydrolase IA: gch2 (113527616), gch1 (113533709).
2. Formamidopyrimidine nucleoside triphosphate => 2,5-Diaminopyrimidine nucleoside triphosphate. Formamidopyrimidine nucleoside triphosphate + H2O <=> 2,5-Diaminopyrimidine nucleoside triphosphate + Formate (R05046, EC 3.5.4.16). Catalysed by GTP cyclohydrolase IA: gch2, gch1.
3. 2,5-Diaminopyrimidine nucleoside triphosphate <=> 2,5-Diamino-6-(5'-triphosphoryl-3',4'-trihydroxy-2'-oxopentyl)-amino-4-oxopyrimidine (R05048, EC 3.5.4.16). Catalysed by GTP cyclohydrolase IA: gch2, gch1.
4. 2,5-Diamino-6-(5'-triphosphoryl-3',4'-trihydroxy-2'-oxopentyl)-amino-4-oxopyrimidine => 7,8-Dihydroneopterin 3'-triphosphate. 7,8-Dihydroneopterin 3'-triphosphate + H2O <=> 2,5-Diamino-6-(5'-triphosphoryl-3',4'-trihydroxy-2'-oxopentyl)-amino-4-oxopyrimidine (R04639, EC 3.5.4.16). Catalysed by GTP cyclohydrolase IA: gch2, gch1.
5. 7,8-Dihydroneopterin 3'-triphosphate => 6-Pyruvoyltetrahydropterin. 7,8-Dihydroneopterin 3'-triphosphate <=> 6-Pyruvoyltetrahydropterin + Triphosphate (R04286, EC 4.2.3.12). Catalysed by 6-pyruvoyltetrahydropterin/6-carboxytetrahydropterin synthase: pts (113527570).
6. 6-Pyruvoyltetrahydropterin => Tetrahydrobiopterin. Tetrahydrobiopterin + 2 NADP+ <=> 6-Pyruvoyltetrahydropterin + 2 NADPH + 2 H+ (R08208, EC 1.1.1.153). Catalysed by sepiapterin reductase: spra (113531138).

Molybdenum cofactor biosynthesis, GTP => molybdenum cofactor (module M00880, complete in this genome):
1. GTP => (8S)-3',8-Cyclo-7,8-dihydroguanosine 5'-triphosphate. GTP + S-Adenosyl-L-methionine + Reduced acceptor <=> (8S)-3',8-Cyclo-7,8-dihydroguanosine 5'-triphosphate + 5'-Deoxyadenosine + L-Methionine + Acceptor (R09394, EC 4.1.99.22). Catalysed by GTP 3',8-cyclase / cyclic pyranopterin monophosphate synthase: mocs1 (113545076).
2. (8S)-3',8-Cyclo-7,8-dihydroguanosine 5'-triphosphate => Precursor Z. (8S)-3',8-Cyclo-7,8-dihydroguanosine 5'-triphosphate + H2O <=> Precursor Z + Diphosphate (R11372, EC 4.6.1.17). Catalysed by GTP 3',8-cyclase / cyclic pyranopterin monophosphate synthase: mocs1.
3. Precursor Z => Molybdopterin. Precursor Z + 2 Thiocarboxy-[sulfur-carrier protein] <=> Molybdopterin + 2 Sulfur-carrier protein (R09395, EC 2.8.1.12). Catalysed by molybdopterin synthase catalytic subunit: 113543954.
4. Molybdopterin => Adenylated molybdopterin. ATP + Molybdopterin <=> Diphosphate + Adenylated molybdopterin (R09726, EC 2.7.7.75). Catalysed by gephyrin: gphnb (113531938), 113533992.
5. Adenylated molybdopterin => Molybdoenzyme molybdenum cofactor. Adenylated molybdopterin + Molybdate <=> Molybdoenzyme molybdenum cofactor + AMP + H2O (R09735, EC 2.10.1.1). Catalysed by gephyrin: gphnb, 113533992.

Tetrahydrofolate biosynthesis, GTP => THF (module M00126, partly present):
1. GTP => Formamidopyrimidine nucleoside triphosphate. Reaction R00428 (gch2, gch1), as in step 1 of module M00842.
2. Formamidopyrimidine nucleoside triphosphate => 2,5-Diaminopyrimidine nucleoside triphosphate. Reaction R05046 (gch2, gch1), as in step 2 of module M00842.
3. 2,5-Diaminopyrimidine nucleoside triphosphate => 2,5-Diamino-6-(5'-triphosphoryl-3',4'-trihydroxy-2'-oxopentyl)-amino-4-oxopyrimidine. Reaction R05048 (gch2, gch1), as in step 3 of module M00842.
4. 2,5-Diamino-6-(5'-triphosphoryl-3',4'-trihydroxy-2'-oxopentyl)-amino-4-oxopyrimidine => 7,8-Dihydroneopterin 3'-triphosphate. Reaction R04639 (gch2, gch1), as in step 4 of module M00842.
5. 7,8-Dihydroneopterin 3'-triphosphate => Dihydroneopterin phosphate. Reaction R04638. No gene is listed for this step.
6. Dihydroneopterin phosphate => 7,8-Dihydroneopterin. Reaction R04621. No gene is listed for this step.
- Alternative to steps 5-6: 7,8-Dihydroneopterin 3'-triphosphate => 7,8-Dihydroneopterin. 7,8-Dihydroneopterin 3'-triphosphate + 3 H2O <=> 7,8-Dihydroneopterin + 3 Orthophosphate (R04620, EC 3.1.3.1). Catalysed by alkaline phosphatase: alpi.2 (113536401), alpi.1 (113536754), alpl (113538083), alp3 (113544496).
7. 7,8-Dihydroneopterin => 6-(Hydroxymethyl)-7,8-dihydropterin. Reaction R03504. No gene is listed for this step.
8. 6-(Hydroxymethyl)-7,8-dihydropterin => 6-Hydroxymethyl-7,8-dihydropterin diphosphate. Reaction R03503. No gene is listed for this step.
9. From the product of step 7: 6-(Hydroxymethyl)-7,8-dihydropterin => Dihydropteroate. Reaction R03066. No gene is listed for this step.
10. From the product of step 8: 6-Hydroxymethyl-7,8-dihydropterin diphosphate => Dihydropteroate. Reaction R03067. No gene is listed for this step.
11. Dihydropteroate => Dihydrofolate. ATP + Dihydropteroate + L-Glutamate <=> ADP + Orthophosphate + Dihydrofolate (R02237, EC 6.3.2.17). Catalysed by folylpolyglutamate synthase: fpgs (113535595).
12. Dihydrofolate <=> Tetrahydrofolate. Tetrahydrofolate + NAD+ <=> Dihydrofolate + NADH + H+ (R00936, EC 1.5.1.3). Catalysed by dihydrofolate reductase: dhfr (113542335). Alternatively: Tetrahydrofolate + NADP+ <=> Dihydrofolate + NADPH + H+ (R00939, EC 1.5.1.3). Catalysed by dihydrofolate reductase: dhfr.

Further reactions:
- 7,8-Dihydroneopterin 3'-triphosphate => 6-Carboxy-5,6,7,8-tetrahydropterin. 7,8-Dihydroneopterin 3'-triphosphate + H2O <=> 6-Carboxy-5,6,7,8-tetrahydropterin + Acetaldehyde + Triphosphate (R09959, EC 4.1.2.50). Catalysed by 6-pyruvoyltetrahydropterin/6-carboxytetrahydropterin synthase: pts.
- Dihydrofolate <=> Folate. Dihydrofolate + NAD+ <=> Folate + NADH + H+ (R02235, EC 1.5.1.3). Catalysed by dihydrofolate reductase: dhfr.
- Folate => Tetrahydrofolate. Tetrahydrofolate + 2 NAD+ <=> Folate + 2 NADH + 2 H+ (R00937, EC 1.5.1.3). Catalysed by dihydrofolate reductase: dhfr.
- Tetrahydrofolate <=> THF-L-glutamate. ATP + Tetrahydrofolate + L-Glutamate <=> ADP + Orthophosphate + THF-L-glutamate (R00942, EC 6.3.2.17). Catalysed by folylpolyglutamate synthase: fpgs.
- Folate => Tetrahydrofolate. Tetrahydrofolate + 2 NADP+ <=> Folate + 2 NADPH + 2 H+ (R00940, EC 1.5.1.3). Catalysed by dihydrofolate reductase: dhfr.
- Dihydrofolate <=> Folate. Dihydrofolate + NADP+ <=> Folate + NADPH + H+ (R02236, EC 1.5.1.3). Catalysed by dihydrofolate reductase: dhfr.
- 6-Pyruvoyltetrahydropterin => 6-Lactoyl-5,6,7,8-tetrahydropterin. 6-Lactoyl-5,6,7,8-tetrahydropterin + NADP+ <=> 6-Pyruvoyltetrahydropterin + NADPH + H+ (R04285, EC 1.1.1.184). Catalysed by carbonyl reductase 1: cbr1 (113537332), cbr1l (113541450).
- 6-Lactoyl-5,6,7,8-tetrahydropterin => Tetrahydrobiopterin. Tetrahydrobiopterin + NADP+ <=> 6-Lactoyl-5,6,7,8-tetrahydropterin + NADPH + H+ (R01813, EC 1.1.1.153). Catalysed by sepiapterin reductase: spra.
- Tetrahydrobiopterin => 4a-Hydroxytetrahydrobiopterin. L-Phenylalanine + Tetrahydrobiopterin + Oxygen <=> L-Tyrosine + 4a-Hydroxytetrahydrobiopterin (R07211, EC 1.14.16.1). Catalysed by phenylalanine-4-hydroxylase: pah (113532049).
- 4a-Hydroxytetrahydrobiopterin => Dihydrobiopterin. 4a-Hydroxytetrahydrobiopterin <=> Dihydrobiopterin + H2O (R04734, EC 4.2.1.96). Catalysed by 4a-hydroxytetrahydrobiopterin dehydratase: 113525428, pcbd1 (113539714).
- Dihydrobiopterin <=> Tetrahydrobiopterin. Dihydrobiopterin + NADH + H+ <=> Tetrahydrobiopterin + NAD+ (R01793, EC 1.5.1.34). Catalysed by dihydropteridine reductase: qdpra (113542680), qdprb.1 (113544431).
- Tetrahydrobiopterin => 4a-Hydroxytetrahydrobiopterin. L-Tyrosine + Tetrahydrobiopterin + Oxygen <=> 3,4-Dihydroxy-L-phenylalanine + 4a-Hydroxytetrahydrobiopterin (R07212, EC 1.14.16.2). Catalysed by tyrosine 3-monooxygenase: th (113529896), th2 (113532096).
- Tetrahydrobiopterin => 4a-Hydroxytetrahydrobiopterin. L-Tryptophan + Tetrahydrobiopterin + Oxygen <=> 5-Hydroxy-L-tryptophan + 4a-Hydroxytetrahydrobiopterin (R07213, EC 1.14.16.4). Catalysed by tryptophan 5-monooxygenase: tph1a (113529905), tph2 (113534273), tph1b (113540934).
- Dihydrobiopterin <=> Tetrahydrobiopterin. Dihydrobiopterin + NADPH + H+ <=> Tetrahydrobiopterin + NADP+ (R01794, EC 1.5.1.34). Catalysed by dihydropteridine reductase: qdpra, qdprb.1.
- 7,8-Dihydrobiopterin => Tetrahydrobiopterin. Tetrahydrobiopterin + NADP+ <=> 7,8-Dihydrobiopterin + NADPH + H+ (R11765, EC 1.5.1.3). Catalysed by dihydrofolate reductase: dhfr.
- Sepiapterin => 7,8-Dihydrobiopterin. 7,8-Dihydrobiopterin + NADP+ <=> Sepiapterin + NADPH + H+ (R02975, EC 1.1.1.153, 1.1.1.184). Catalysed by sepiapterin reductase: spra; carbonyl reductase 1: cbr1, cbr1l.
- 6-Pyruvoyltetrahydropterin => 6-(1'-Hydroxy-2'-oxopropyl)-tetrahydropterin. 6-(1'-Hydroxy-2'-oxopropyl)-tetrahydropterin + NADP+ <=> 6-Pyruvoyltetrahydropterin + NADPH + H+ (R11763, EC 1.1.1.153). Catalysed by sepiapterin reductase: spra.
- Molybdoenzyme molybdenum cofactor => Thio-molybdenum cofactor. Molybdoenzyme molybdenum cofactor + L-Cysteine + Reduced acceptor + H+ <=> Thio-molybdenum cofactor + L-Alanine + H2O + Acceptor (R11583, EC 2.8.1.9). Catalysed by molybdenum cofactor sulfurtransferase: mocos (113545829).
- THF-polyglutamate <=> THF-polyglutamate. ATP + THF-polyglutamate(n) + L-Glutamate <=> ADP + Orthophosphate + THF-polyglutamate(n+1) (R04241, EC 6.3.2.17). Catalysed by folylpolyglutamate synthase: fpgs.
- THF-polyglutamate => Tetrahydrofolate. THF-polyglutamate + (n-1) H2O <=> Tetrahydrofolate + (n-1) L-Glutamate (R04242, EC 3.4.19.9). Catalysed by gamma-glutamyl hydrolase: zgc:171566 (113537998), ggh (113539783), gghl (113546028).

Modules complete in this genome:
- Tetrahydrobiopterin biosynthesis, GTP => BH4 (M00842)
- Molybdenum cofactor biosynthesis, GTP => molybdenum cofactor (M00880)
